Pathway: Bacterial chemotaxis - Diaphorobacter aerolatus
KEGG pathway daer02030
Organism: Diaphorobacter aerolatus (Prokaryotes > Bacteria > Betaproteobacteria > Diaphorobacter)
The steps and any description are KEGG's general ones. This genome's genes are matched to them by orthology.
Class: Cellular Processes > Cell motility

Chemotaxis is the process by which cells sense chemical gradients in their environment and then move towards more favorable conditions. In chemotaxis, events at the receptors control autophosphorylation of the CheA histidine kinase, and the phosphohistidine is the substrate for the response regulator CheY, which catalyzes the transfer of the phosphoryl group to a conserved aspartate. The resulting CheY-P can interact with the switch mechanism in the motor. This interaction causes a change in behavior, such as in direction or speed of rotation of flagella.

Interactions and regulation (reference wiring, genes placed by orthology)
* Key: -> activation, -| inhibition, => induced expression, =| repressed expression, --- binding, -+- dissociation, ..> indirect effect, -/- lost interaction, ... state change.
* H9K75_15890 [cheR]/H9K75_15895 [cheR] -> H9K75_10930 [mcp] (methylation, inhibition)
* H9K75_10930 [mcp] -> H9K75_02695 [cheW]/H9K75_15885 [cheW]

Genes
* H9K75_10930: HAMP domain-containing protein [K03406]
* H9K75_02695: purine-binding chemotaxis protein CheW [K03408]
* H9K75_15885: chemotaxis protein CheW [K03408]
* H9K75_15875: response regulator [K03413]
* H9K75_15890: hypothetical protein [K00575; EC 2.1.1.80]
* H9K75_15895: methyltransferase domain-containing protein [K00575; EC 2.1.1.80]
